Lysine biosynthesis in Caldivirga maquilingensis IC-167
Subsystem of KBase model GCF_000018305.1, a genome-scale metabolic model of Caldivirga maquilingensis IC-167. It holds 6 reactions and 2 genes.
The model file names no subsystems; reactions are grouped by the subsystem or pathway that their identifiers have in BiGG, VMH, KEGG or MetaCyc, so a group may be only a fragment of its pathway.

reaction | equation | compartment | EC | gene rule | PMID
L-2-Aminoadipate:2-oxoglutarate aminotransferase | 2-Oxoglutarate + L-2-Aminoadipate <=> L-Glutamate + 2-Oxoadipate | cytosol | 2.6.1.39 | CMAQ_RS03275 | -
rxn03012 | L-2-Amino-6-oxopimelate => H2O + H+ + tetrahydrodipicolinate | cytosol | 3.5.99.- | - | -
meso-2,6-diaminoheptanedioate carboxy-lyase (L-lysine-forming) | H+ + meso-2,6-Diaminopimelate => CO2 + L-Lysine | cytosol | 4.1.1.20 | lysA [CMAQ_RS02660] | -
UDP-N-acetylmuramoyl-L-alanyl-D-glutamate:(L)-meso-2,6-diaminoheptanedioate gamma-ligase (ADP-forming) | ATP + meso-2,6-Diaminopimelate + UDP-N-acetylmuramoyl-L-alanyl-D-glutamate => ADP + Phosphate + H+ + UDP-N-acetylmuramoyl-L-alanyl-D-gamma-glutamyl-meso-2-6-diaminopimelate | cytosol | 6.3.2.13 | - | -
UDP-N-acetylmuramoyl-L-alanyl-D-glutamyl-meso-2,6-diaminoheptanedioate:D-alanyl-D-alanine ligase(ADP-forming) | ATP + Ala-Ala + UDP-N-acetylmuramoyl-L-alanyl-D-gamma-glutamyl-meso-2-6-diaminopimelate => ADP + Phosphate + H+ + UDP-N-acetylmuramoyl-L-alanyl-D-glutamyl-6-carboxy-L-lysyl-D-alanyl- D-alanine | cytosol | 6.3.2.10, 6.3.2.15 | - | -
2,3,4,5-Tetrahydrodipicolinate:NADP+ oxidoreductase | NADPH + H+ + Dihydrodipicolinate => NADP + tetrahydrodipicolinate | cytosol | 1.3.1.26 | - | -